Thiamine diphosphate biosynthesis in Deinococcus indicus

Class: Cofactor biosynthesis. Proteins placed by automatic annotation (unreviewed entries).

Sub-pathway: thiamine phosphate from 4-amino-2-methyl-5-diphosphomethylpyrimidine and 4-methyl-5-(2-phosphoethyl)-thiazole
Step 1 of 1: thiamine phosphate synthase (EC 2.5.1.3). Genes: thiE (CBQ26_20510, A0A246BDR1)
  2-(2-carboxy-4-methylthiazol-5-yl)ethyl phosphate + 4-amino-2-methyl-5-(diphosphooxymethyl)pyrimidine + 2 H(+) = thiamine phosphate + CO2 + diphosphate [RHEA:47848]
  2-[(2R,5Z)-2-carboxy-4-methylthiazol-5(2H)-ylidene]ethyl phosphate + 4-amino-2-methyl-5-(diphosphooxymethyl)pyrimidine + 2 H(+) = thiamine phosphate + CO2 + diphosphate [RHEA:47844]
  4-methyl-5-(2-phosphooxyethyl)-thiazole + 4-amino-2-methyl-5-(diphosphooxymethyl)pyrimidine + H(+) = thiamine phosphate + diphosphate [RHEA:22328]

Not placed at a step:
Member: phosphomethylpyrimidine synthase (EC 4.1.99.17). Genes: thiC (CBQ26_20500, A0A246BDQ8)
  5-amino-1-(5-phospho-beta-D-ribosyl)imidazole + S-adenosyl-L-methionine = 4-amino-2-methyl-5-(phosphooxymethyl)pyrimidine + CO + 5'-deoxyadenosine + formate + L-methionine + 3 H(+) [RHEA:24840]
Member: thiazole synthase (EC 2.8.1.10). Genes: thiG (CBQ26_20520, A0A246BDR5)
  [ThiS sulfur-carrier protein]-C-terminal-Gly-aminoethanethioate + 2-iminoacetate + 1-deoxy-D-xylulose 5-phosphate = [ThiS sulfur-carrier protein]-C-terminal Gly-Gly + 2-[(2R,5Z)-2-carboxy-4-methylthiazol-5(2H)-ylidene]ethyl phosphate + 2 H2O + H(+) [RHEA:26297]
